Organism: Sinimarinibacterium flocculans. Proteins placed by automatic annotation (unreviewed entries).

Sub-pathway: D-glyceraldehyde 3-phosphate and glycerone phosphate from D-glucose
Step 2 of 4: glucose-6-phosphate isomerase (EC 5.3.1.9). Genes: pgi (C8D93_101136, A0A318ENL2)
  alpha-D-glucose 6-phosphate = beta-D-fructose 6-phosphate [RHEA:11816]
Step 3 of 4: diphosphate--fructose-6-phosphate 1-phosphotransferase (EC 2.7.1.90). Genes: pfp (C8D93_103146, A0A318EBU1)
  beta-D-fructose 6-phosphate + diphosphate = beta-D-fructose 1,6-bisphosphate + phosphate + H(+) [RHEA:13613]
Step 4 of 4: fructose-bisphosphate aldolase (EC 4.1.2.13). Genes: C8D93_10914 (A0A318E5Y0), C8D93_104127 (A0A318EE17)
  beta-D-fructose 1,6-bisphosphate = D-glyceraldehyde 3-phosphate + dihydroxyacetone phosphate [RHEA:14729]

Sub-pathway: D-glyceraldehyde 3-phosphate from glycerone phosphate
Step 1 of 1: triose-phosphate isomerase (EC 5.3.1.1). Genes: tpiA (C8D93_109185, A0A318E985)
  D-glyceraldehyde 3-phosphate = dihydroxyacetone phosphate [RHEA:18585]

Sub-pathway: pyruvate from D-glyceraldehyde 3-phosphate
Step 2 of 5: phosphoglycerate kinase (EC 2.7.2.3). Genes: pgk (C8D93_1096, A0A318E859), pgk (C8D93_103320, A0A318EDN0)
  (2R)-3-phosphoglycerate + ATP = (2R)-3-phospho-glyceroyl phosphate + ADP [RHEA:14801]
Step 3 of 5: phosphoglycerate mutase (2,3-diphosphoglycerate-dependent) (EC 5.4.2.11); phosphoglycerate mutase (2,3-diphosphoglycerate-independent) (EC 5.4.2.12). Genes: gpmA (C8D93_103161, A0A318EAI0)
  (2R)-2-phosphoglycerate = (2R)-3-phosphoglycerate [RHEA:15901]
Step 4 of 5: phosphopyruvate hydratase (EC 4.2.1.11). Genes: eno (C8D93_104153, A0A318E966)
  (2R)-2-phosphoglycerate = phosphoenolpyruvate + H2O [RHEA:10164]
Step 5 of 5: pyruvate kinase (EC 2.7.1.40). Genes: C8D93_1095 (A0A318E8Q6), C8D93_107102 (A0A318EB99)
  pyruvate + ATP = phosphoenolpyruvate + ADP + H(+) [RHEA:18157]

Pathway: glycolysis (carbohydrate degradation) in Sinimarinibacterium flocculans.
